# Wnk3
Organism: Rattus norvegicus (translated from human by orthology)
Identifier: A0A1W2Q671

Regulation collected from pathway and interaction resources:
1. Klhl2 (Kelch-like protein 2) inhibits Wnk3 [ELM, SIGNOR; PMID 23838290]
2. Wnk3 acts on Wnk3 [HINT, iPTMnet; PMID 36712947]
3. A6HC66 regulates transcription of Wnk3 [HTRIdb, JASPAR, PAZAR, DoRothEA confidence C; PMID 19828020]
4. Binding partners, no direction known: A0A8I6A5Z4 [ELM, HINT; PMID 23838290, 35179207]; Casp3 [Lit-BM-17, SPIKE; PMID 16501604, 17145710]